A KEGG organism pathway
Organism: Gluconobacter sphaericus (Prokaryotes > Bacteria > Alphaproteobacteria > Gluconobacter)
Projected from a reference pathway through KEGG orthologs, so not all of it need apply to this organism.

Genes
  nth (IGS75_06980): endonuclease III [K10773; EC 3.2.2.-, 4.2.99.18]
  mutY (IGS75_06075): A/G-specific adenine glycosylase [K03575; EC 3.2.2.31]
  mutM (IGS75_13425): bifunctional DNA-formamidopyrimidine glycosylase/DNA-(apurinic or apyrimidinic site) lyase [K10563; EC 3.2.2.23, 4.2.99.18]
  IGS75_05425: DNA-3-methyladenine glycosylase 2 family protein [K01247; EC 3.2.2.21]
  IGS75_04540: UdgX family uracil-DNA binding protein [K21929; EC 3.2.2.27]
  IGS75_09260: uracil-DNA glycosylase [K21929; EC 3.2.2.27]
  IGS75_10410: hypothetical protein [K21929; EC 3.2.2.27]
  xth (IGS75_10135): exodeoxyribonuclease III [K01142; EC 3.1.11.2]
  IGS75_12825: exodeoxyribonuclease III [K01142; EC 3.1.11.2]
  polA (IGS75_10005): DNA polymerase I [K02335; EC 2.7.7.7]
  recJ (IGS75_09040): single-stranded-DNA-specific exonuclease RecJ [K07462; EC 3.1.-.-]
  ligA (IGS75_01030): NAD-dependent DNA ligase LigA [K01972; EC 6.5.1.2]

The pathway described above: Base excision repair - Gluconobacter sphaericus
KEGG pathway gsp03410
Class: Genetic Information Processing > Replication and repair
